Lipid metabolism > fatty acid biosynthesis > citrate shuttle > ATP-dependent citrate lyase heterodimer > beta chain
Allium sativum, MapMan bin assignment (PLAZA 5.0)

Identifier: 5.1.1.2.2
Parent bin: Lipid metabolism > fatty acid biosynthesis > citrate shuttle > ATP-dependent citrate lyase heterodimer

Genes assigned to this bin (2):
- Asa4G04296
- Asa8G03392
